Organism: Pontibacter fetidus. Proteins placed by automatic annotation (unreviewed entries).

Sub-pathway: (S)-dihydroorotate from bicarbonate
Step 1 of 3: carbamoyl-phosphate synthase (glutamine-hydrolyzing) (EC 6.3.5.5); glutaminase (EC 3.5.1.2). Genes: carA (GWO68_09635, A0A6B2H5Z6)
  hydrogencarbonate + L-glutamine + 2 ATP + H2O = carbamoyl phosphate + L-glutamate + 2 ADP + phosphate + 2 H(+) [RHEA:18633]
  L-glutamine + H2O = L-glutamate + NH4(+) [RHEA:15889]
Step 2 of 3: aspartate carbamoyltransferase (EC 2.1.3.2). Genes: pyrB (GWO68_04785, A0A6B2GWC7)
  carbamoyl phosphate + L-aspartate = N-carbamoyl-L-aspartate + phosphate + H(+) [RHEA:20013]

Sub-pathway: orotate from (S)-dihydroorotate (quinone route)
Step 1 of 1: dihydroorotate dehydrogenase (quinone) (EC 1.3.5.2). Genes: pyrD (GWO68_16960, A0A6B2H632)
  (S)-dihydroorotate + a quinone = orotate + a quinol [RHEA:30187]

Sub-pathway: UMP from orotate
Step 1 of 2: orotate phosphoribosyltransferase (EC 2.4.2.10). Genes: pyrE (GWO68_10805, A0A6B2H8M6)
  orotidine 5'-phosphate + diphosphate = orotate + 5-phospho-alpha-D-ribose 1-diphosphate [RHEA:10380]
Step 2 of 2: orotidine-5'-phosphate decarboxylase (EC 4.1.1.23). Genes: pyrF (GWO68_09660, A0A6B2H1F4)
  orotidine 5'-phosphate + H(+) = UMP + CO2 [RHEA:11596]

Pathway: UMP biosynthesis via de novo pathway (pyrimidine metabolism) in Pontibacter fetidus.
